Organism: Coffea canephora
Source: MapMan bin assignment (PLAZA 5.0)

Component CAP-D2B (1):
Cc03_g01780

Component CAP-G2 (1):
Cc07_g07020

Component CAP-H2 (1):
Cc03_g01540

MapMan bin: Cell cycle organisation > mitosis and meiosis > chromatin condensation > condensin II complex
Identifier: 13.3.1.3
Parent bin: Cell cycle organisation > mitosis and meiosis > chromatin condensation
Child terms with annotated genes: Cell cycle organisation > mitosis and meiosis > chromatin condensation > condensin II complex > component CAP-D2B (1); Cell cycle organisation > mitosis and meiosis > chromatin condensation > condensin II complex > component CAP-G2 (1); Cell cycle organisation > mitosis and meiosis > chromatin condensation > condensin II complex > component CAP-H2 (1)
